MapMan bin: DNA damage response > nucleotide excision repair (NER) > transcription-coupled nucleotide excision repair (TC-NER) > DNA repair factor (UVSSA)
Species: Fragaria vesca
Database: MapMan bin assignment (PLAZA 5.0)
Identifier: 14.6.2.4
Parent bin: DNA damage response > nucleotide excision repair (NER) > transcription-coupled nucleotide excision repair (TC-NER)

Genes assigned to this bin (1):
- FvH4_7g16650
